A KEGG organism pathway
Organism: Pistacia vera (pistachio) (Eukaryotes > Plants > Eudicots > Sumac family)
The steps and any description are KEGG's general ones. This genome's genes are matched to them by orthology.

Reactions
  L-Selenocysteine => L-Alanine + Hydrogen selenide. L-Selenocysteine + Reduced acceptor <=> Hydrogen selenide + L-Alanine + Acceptor (R03599, EC 4.4.1.16). Catalysed by cysteine desulfurase / selenocysteine lyase: 116131013.
  Selenate => Adenylyl selenate. ATP + Selenate <=> Diphosphate + Adenylyl selenate (R04929, EC 2.7.7.4). Catalysed by 3'-phosphoadenosine 5'-phosphosulfate synthase: 116128448, 116141525.
  L-Selenocystathionine => Selenohomocysteine. L-Selenocystathionine + H2O <=> Selenohomocysteine + Ammonia + Pyruvate (R04941, EC 4.4.1.13). Catalysed by cysteine-S-conjugate beta-lyase: 116116581, 116132336.
  Selenohomocysteine => L-Selenomethionine. Selenohomocysteine + 5-Methyltetrahydropteroyltri-L-glutamate <=> L-Selenomethionine + Tetrahydropteroyltri-L-glutamate (R09365, EC 2.1.1.14). Catalysed by 5-methyltetrahydropteroyltriglutamate--homocysteine methyltransferase: 116116574, 116116575, 116132200.
  L-Selenomethionine => Methaneselenol. L-Selenomethionine + H2O <=> Methaneselenol + Ammonia + 2-Oxobutanoate (R04770, EC 4.4.1.11). Catalysed by methionine-gamma-lyase: 116120893.
  L-Selenomethionine <=> Se-Methylselenomethionine. S-Adenosyl-L-methionine + L-Selenomethionine <=> S-Adenosyl-L-homocysteine + Se-Methylselenomethionine (R04772, EC 2.1.1.12). Catalysed by methionine S-methyltransferase: 116107076.
  L-Selenomethionine => Selenomethionyl-tRNA(Met). ATP + L-Selenomethionine + tRNA(Met) <=> AMP + Diphosphate + Selenomethionyl-tRNA(Met) (R04773, EC 6.1.1.10). Catalysed by methionyl-tRNA synthetase: 116120488, 116128770, 116135248, 116144224.
  Selenite => Hydrogen selenide. Hydrogen selenide + 3 NADP+ + 3 H2O <=> Selenite + 3 NADPH + 5 H+ (R03596, EC 1.8.1.9). Catalysed by thioredoxin reductase (NADPH): 116127789, 116146765.
  Methylselenic acid => Methaneselenol. 2 NADPH + 2 H+ + Methylselenic acid <=> 2 NADP+ + 2 H2O + Methaneselenol (R09372, EC 1.8.1.9). Catalysed by thioredoxin reductase (NADPH): 116127789, 116146765.

This pathway is Selenocompound metabolism - Pistacia vera (pistachio).
KEGG pathway pvy00450
Class: Metabolism > Metabolism of other amino acids
